Organism: Mus musculus (translated from human by orthology)
Evidence: text mining, prediction, high-throughput screens or automatic expansion of pathway diagrams; not curated as such by hand

Text-mined or predicted regulation:
1. Src (Proto-oncogene tyrosine-protein kinase Src) acts on [this gene product] [Sparser; PMID 30678096]
2. Stk3 (Serine/threonine-protein kinase 3) acts on [this gene product] [REACH; PMID 30678096]
3. Nfe2l2 (Nuclear factor erythroid 2-related factor 2) induces transcription of [this gene product] [ExTRI, GEREDB; PMID 12745069, 12960165, 14673141, 14752028, 17234762, 17606720]
4. Tp53 (Cellular tumor antigen p53) regulates transcription of [this gene product] [ARACNe-GTEx, PAZAR, DoRothEA confidence D; PMID 21394211]
5. Transcription factors without a cited paper, each regulates transcription of [this gene product]: Brca1, Gtf2b, Tbp, Zbtb33 [ENCODE-proximal]; Cebpa, Ctcf, E2f1, E2f4, Egr1, Esr1, Hnf4a, Mitf, Spi1, Stat1 [PAZAR, DoRothEA confidence D]; Ets1 [ENCODE-proximal, PAZAR, DoRothEA confidence D]
6. Phosphorylation at Thr90 by Stk3 [REACH; PMID 30678096]

Target: Prdx1
Identifier: P35700
Protein name: Peroxiredoxin-1